# External stimuli response > symbiont > arbuscule branching

Organism: Zea mays
Source: MapMan bin assignment (MapMan store resource 537)

External stimuli response > symbiont > arbuscule branching > GRAS transcription factor (RAM1) (1):
LOC103655152

External stimuli response > symbiont > arbuscule branching > RAM1-dependent transcription factor (WRI5) (2):
- LOC103638091 (Putative AP2/EREBP transcription factor superfamily protein)
- LOC103635988 (ethylene-responsive transcription factor WRI1)

External stimuli response > symbiont > arbuscule branching > transcription factor (RAD1) (2):
LOC103652347, LOC103655152

Identifier: 26.10.2
Parent bin: External stimuli response > symbiont
Child terms with annotated genes: External stimuli response > symbiont > arbuscule branching > GRAS transcription factor (RAM1) (1); External stimuli response > symbiont > arbuscule branching > RAM1-dependent transcription factor (WRI5) (2); External stimuli response > symbiont > arbuscule branching > transcription factor (RAD1) (2)
